phaeogem Pylaiella littoralis: lipid IVA biosynthesis (P. gingivalis)
Organism: Pylaiella littoralis
3 reactions and 2 genes.

- lipid A disaccharide (P. gingivalis) + ATP => lipid IVA (P. gingivalis) + ADP + H+ in the cytosol. RXN-22238, encoded by P_littoralis_Contig259_62_1.
- a (3R)-3-hydroxy-15-methylhexanoyl-[acp] + UDP-3-O-[(3R)-3-hydroxy-13-methyltetradecanoyl]-α-D-glucosamine => UDP-2-N-[(3R)-3-hydroxy-15-methylhexadecanoyl]-3-O-[(3R)-3-hydroxy-13-methyltetradecanoyl]-α-D-glucosamine + a soluble [acyl-carrier protein] + H+ in the cytosol. RXN-22241, encoded by P_littoralis_Contig796_1_1.
- a (3R)-3-hydroxy-15-methylhexanoyl-[acp] + UDP-3-O-[(3R)-3-hydroxy-hexadecanoyl]-α-D-glucosamine => UDP-2-N-[(3R)-3-hydroxy-16-methylhexadecanoyl]-3-O-[(3R)-3-hydroxyhexadecanoyl]-α-D-glucosamine + a soluble [acyl-carrier protein] + H+ in the cytosol. RXN-22245, encoded by P_littoralis_Contig796_1_1.